Photosynthesis > photophosphorylation > ATP synthase complex
Hordeum vulgare, MapMan bin assignment (PLAZA 5.0)

Identifier: 1.1.9
Parent bin: Photosynthesis > photophosphorylation
Child terms with annotated genes: Photosynthesis > photophosphorylation > ATP synthase complex > membrane CF0 subcomplex (2); Photosynthesis > photophosphorylation > ATP synthase complex > peripheral CF1 subcomplex (4); Photosynthesis > photophosphorylation > ATP synthase complex > assembly (3)

Photosynthesis > photophosphorylation > ATP synthase complex > membrane CF0 subcomplex (2):
Horvu_MOREX_1H01G024400, Horvu_MOREX_4H01G323800

Photosynthesis > photophosphorylation > ATP synthase complex > peripheral CF1 subcomplex (4):
Horvu_MOREX_6H01G466800, Horvu_MOREX_6H01G302600, Horvu_MOREX_Un01G093400, Horvu_MOREX_2H01G312200

Photosynthesis > photophosphorylation > ATP synthase complex > assembly (3):
Horvu_MOREX_3H01G364500, Horvu_MOREX_5H01G576200, Horvu_MOREX_1H01G284700
